Organism: Paludibaculum fermentans. Proteins placed by automatic annotation (unreviewed entries).

Member: glycine hydroxymethyltransferase (EC 2.1.2.1). Genes: glyA (IRI77_12350, A0A7S7NYB0)
  (6R)-5,10-methylene-5,6,7,8-tetrahydrofolate + glycine + H2O = (6S)-5,6,7,8-tetrahydrofolate + L-serine [RHEA:15481]
Member: methylenetetrahydrofolate dehydrogenase (NADP(+)) (EC 1.5.1.5); methenyltetrahydrofolate cyclohydrolase (EC 3.5.4.9). Genes: folD (IRI77_11350, A0A7S7SQ90)
  (6R)-5,10-methylene-5,6,7,8-tetrahydrofolate + NADP(+) = (6R)-5,10-methenyltetrahydrofolate + NADPH [RHEA:22812]
  (6R)-5,10-methenyltetrahydrofolate + H2O = (6R)-10-formyltetrahydrofolate + H(+) [RHEA:23700]
Other members. Genes: IRI77_06245 (A0A7S7NTN5)

Pathway: tetrahydrofolate interconversion (one-carbon metabolism) in Paludibaculum fermentans.
